Glycosylphosphatidylinositol-anchor biosynthesis in Dendrothele bispora CBS 962.96

Class: Glycolipid biosynthesis. Proteins placed by automatic annotation (unreviewed entries).

Other members. Genes: K435DRAFT_765101 (A0A4S8L7L0), K435DRAFT_670103 (A0A4S8LWI9), K435DRAFT_828923 (A0A4S8M2B7), K435DRAFT_750408 (A0A4S8MF37), K435DRAFT_963600 (A0A4S8MFK8), K435DRAFT_917910 (A0A4S8MJ83), K435DRAFT_962829 (A0A4S8MJW5), K435DRAFT_774270 (A0A4S8MPK8), K435DRAFT_648201 (A0A4S8MQ06), K435DRAFT_816582 (A0A4S8MQU0), K435DRAFT_961196 (A0A4S8MR56), K435DRAFT_746292 (A0A4S8MRE1), K435DRAFT_25292 (A0A4S8MSW3), K435DRAFT_743178 (A0A4S8MU26), K435DRAFT_826501 (A0A4V6T5P4)
